Organism: Homo sapiens
Evidence: text mining, prediction, high-throughput screens or automatic expansion of pathway diagrams; not curated as such by hand

Text-mined or predicted regulation:
Transcription factors without a cited paper, each regulates transcription of [this gene product]: CEBPA, CTCF, FOXA1, MITF, PRDM14, SOX2, STAT1, TP53 [PAZAR, DoRothEA confidence D]

Target: KCNU1
Identifier: A8MYU2
Protein name: Potassium channel subfamily U member 1